A KEGG organism pathway
Organism: Bifidobacterium eulemuris (Prokaryotes > Bacteria > Actinomycetota > Bifidobacterium)
Genes are placed on KEGG's reference pathway by orthology. The organism may not use every step.

Reaction sequence 1
1) L-Aspartate => 4-Phospho-L-aspartate. ATP + L-Aspartate <=> ADP + 4-Phospho-L-aspartate (R00480, EC 2.7.2.4). Catalysed by aspartate kinase: BE0216_08450.
2) 4-Phospho-L-aspartate => L-Aspartate 4-semialdehyde. L-Aspartate 4-semialdehyde + Orthophosphate + NADP+ <=> 4-Phospho-L-aspartate + NADPH + H+ (R02291, EC 1.2.1.11). Catalysed by aspartate-semialdehyde dehydrogenase: BE0216_08460.
3) L-Aspartate 4-semialdehyde => (2S,4S)-4-Hydroxy-2,3,4,5-tetrahydrodipicolinate. L-Aspartate 4-semialdehyde + Pyruvate <=> (2S,4S)-4-Hydroxy-2,3,4,5-tetrahydrodipicolinate + H2O (R10147, EC 4.3.3.7). Catalysed by 4-hydroxy-tetrahydrodipicolinate synthase: BE0216_08505, dapA (BE0216_10080).
4) (2S,4S)-4-Hydroxy-2,3,4,5-tetrahydrodipicolinate => 2,3,4,5-Tetrahydrodipicolinate. 2,3,4,5-Tetrahydrodipicolinate + NAD+ + H2O <=> (2S,4S)-4-Hydroxy-2,3,4,5-tetrahydrodipicolinate + NADH + H+ (R04198, EC 1.17.1.8). Catalysed by 4-hydroxy-tetrahydrodipicolinate reductase: BE0216_10075. Alternatively: 2,3,4,5-Tetrahydrodipicolinate + NADP+ + H2O <=> (2S,4S)-4-Hydroxy-2,3,4,5-tetrahydrodipicolinate + NADPH + H+ (R04199, EC 1.17.1.8). Catalysed by 4-hydroxy-tetrahydrodipicolinate reductase: BE0216_10075.
5) 2,3,4,5-Tetrahydrodipicolinate => N-Succinyl-2-L-amino-6-oxoheptanedioate. Succinyl-CoA + 2,3,4,5-Tetrahydrodipicolinate + H2O <=> CoA + N-Succinyl-2-L-amino-6-oxoheptanedioate (R04365, EC 2.3.1.117). Catalysed by 2,3,4,5-tetrahydropyridine-2,6-dicarboxylate N-succinyltransferase: dapD (BE0216_10320).
6) N-Succinyl-2-L-amino-6-oxoheptanedioate <=> N-Succinyl-LL-2,6-diaminoheptanedioate. N-Succinyl-LL-2,6-diaminoheptanedioate + 2-Oxoglutarate <=> N-Succinyl-2-L-amino-6-oxoheptanedioate + L-Glutamate (R04475, EC 2.6.1.17). Catalysed by acetylornithine/N-succinyldiaminopimelate aminotransferase: BE0216_03060.
7) N-Succinyl-LL-2,6-diaminoheptanedioate => LL-2,6-Diaminoheptanedioate. N-Succinyl-LL-2,6-diaminoheptanedioate + H2O <=> Succinate + LL-2,6-Diaminoheptanedioate (R02734, EC 3.5.1.18). Catalysed by succinyl-diaminopimelate desuccinylase: BE0216_08835.
8) LL-2,6-Diaminoheptanedioate <=> meso-2,6-Diaminoheptanedioate (R02735, EC 5.1.1.7). Catalysed by diaminopimelate epimerase: dapF (BE0216_10935).
9) meso-2,6-Diaminoheptanedioate => L-Lysine. meso-2,6-Diaminoheptanedioate <=> L-Lysine + CO2 (R00451, EC 4.1.1.20). Catalysed by diaminopimelate decarboxylase: BE0216_08785.

Further reactions
- UDP-N-acetylmuramoyl-L-alanyl-gamma-D-glutamyl-meso-2,6-diaminopimelate => UDP-N-acetylmuramoyl-L-alanyl-D-glutamyl-6-carboxy-L-lysyl-D-alanyl-D-alanine. ATP + UDP-N-acetylmuramoyl-L-alanyl-gamma-D-glutamyl-meso-2,6-diaminopimelate + D-Alanyl-D-alanine <=> ADP + Orthophosphate + UDP-N-acetylmuramoyl-L-alanyl-D-glutamyl-6-carboxy-L-lysyl-D-alanyl-D-alanine (R04617, EC 6.3.2.10). Catalysed by UDP-N-acetylmuramoyl-tripeptide--D-alanyl-D-alanine ligase: BE0216_11280.
- L-Homoserine <=> L-Aspartate 4-semialdehyde. L-Homoserine + NAD+ <=> L-Aspartate 4-semialdehyde + NADH + H+ (R01773, EC 1.1.1.3). Catalysed by homoserine dehydrogenase: BE0216_08800.
- L-Homoserine <=> L-Aspartate 4-semialdehyde. L-Homoserine + NADP+ <=> L-Aspartate 4-semialdehyde + NADPH + H+ (R01775, EC 1.1.1.3). Catalysed by homoserine dehydrogenase: BE0216_08800.

The pathway described above: Lysine biosynthesis - Bifidobacterium eulemuris
KEGG pathway beu00300
Class: Metabolism > Amino acid metabolism

Modules complete in this genome
- Lysine biosynthesis, succinyl-DAP pathway, aspartate => lysine (M00016)
